Organism: Populus trichocarpa
Source: PlantGSEA

Genes (1):
Potri.002G023700

Gene set: KEGG_DIPHTHINE_SYNTHASE
diphthine synthase
